Other types of O-glycan biosynthesis - Tarenaya hassleriana (spider flower)
KEGG pathway thj00514
Organism: Tarenaya hassleriana (spider flower) (Eukaryotes > Plants > Eudicots > Caper family)
Genes are placed on KEGG's reference pathway by orthology. The organism may not use every step.
Class: Metabolism > Glycan biosynthesis and metabolism

O-linked glycosylation is the attachment of monosaccharides to the hydroxyl groups of amino acids, mostly serine and threonine, and is found in eukaryotes, archaea and bacteria. O-glycans exhibit diverse types of modifications where the innermost monosaccharide is N-acetylgalactosamine (map00512), mannose in mammals (map00515), and others (this map) including N-acetylglucosamine, fucose, glucose, galactose, mannose in yeast and arabinose in plants.

## Reactions
* GDP-L-fucose + [Protein]-L-serine <=> GDP + G13052 (R09295, EC 2.4.1.221). Catalysed by peptide-O-fucosyltransferase: 104822610, 104812278.
* UDP-N-acetyl-D-glucosamine + [Protein]-L-serine <=> UDP + G12573 (R09304, EC 2.4.1.255). Catalysed by protein O-GlcNAc transferase: 104820750, 104821603, 104816601, 104809967.

## Other genes on the map
* 104821108: uncharacterized protein LOC104821108 [K20781; EC 2.4.1.-]
* 104814115: uncharacterized protein LOC104814115 [K20782; EC 2.4.2.58]
* 104803643: uncharacterized protein LOC104803643 [K20782; EC 2.4.2.58]
* 104826730: uncharacterized protein LOC104826730 [K20782; EC 2.4.2.58]
* 104816926: uncharacterized protein LOC104816926 [K20782; EC 2.4.2.58]
* 104815011: uncharacterized protein LOC104815011 [K20782; EC 2.4.2.58]
* 104806383: arabinosyltransferase RRA3-like [K20783; EC 2.4.2.-]
* 104809052: arabinosyltransferase RRA3-like [K20783; EC 2.4.2.-]
* 104798529: arabinosyltransferase XEG113 [K20784; EC 2.4.2.-]
* 104814389: arabinosyltransferase XEG113-like [K20784; EC 2.4.2.-]
